AGORA2 Escherichia coli FDAARGOS 170: Glycolysis/gluconeogenesis
Organism: Escherichia coli FDAARGOS 170
35 reactions and 47 genes.

1. 6-phospho-beta-glucosidase, EC 3.2.1.86
   H2O + Salicin 6-phosphate → 2-(Hydroxymethyl)phenol + D-Glucose 6-phosphate  (cytosol)
   Genes: Escherichia_coli_FDAARGOS_170__.RAST.CDS.1435 or Escherichia_coli_FDAARGOS_170__.RAST.CDS.2900 or Escherichia_coli_FDAARGOS_170__.RAST.CDS.438

2. alpha-D-Glucose 6-phosphate ketol-isomerase, EC 5.3.1.9
   D-Glucose 6-phosphate ⇌ beta-D-glucose 6-phosphate  (cytosol)
   Genes: Escherichia_coli_FDAARGOS_170__.RAST.CDS.100

3. beta-D-Glucose 6-phosphate ketol-isomerase, EC 5.3.1.9
   beta-D-glucose 6-phosphate ⇌ D-Fructose 6-phosphate  (cytosol)
   Genes: Escherichia_coli_FDAARGOS_170__.RAST.CDS.100

4. Phosphofructokinase, EC 2.7.1.11
   ATP + D-Fructose 6-phosphate → ADP + D-Fructose 1,6-bisphosphate + H+  (cytosol)
   Genes: Escherichia_coli_FDAARGOS_170__.RAST.CDS.2716 or Escherichia_coli_FDAARGOS_170__.RAST.CDS.216

5. Fructose-Bisphosphate Aldolase, EC 4.1.2.13
   D-Fructose 1,6-bisphosphate ⇌ Dihydroxyacetone phosphate + Glyceraldehyde 3-phosphate  (cytosol)
   Genes: Escherichia_coli_FDAARGOS_170__.RAST.CDS.1414 or Escherichia_coli_FDAARGOS_170__.RAST.CDS.2184

6. Triose-Phosphate Isomerase, EC 5.3.1.1
   Dihydroxyacetone phosphate ⇌ Glyceraldehyde 3-phosphate  (cytosol)
   Genes: Escherichia_coli_FDAARGOS_170__.RAST.CDS.213

7. Glyceraldehyde-3-Phosphate Dehydrogenase, EC 1.2.1.12, 1.2.1.59
   Glyceraldehyde 3-phosphate + NAD+ + phosphate ⇌ 3-Phospho-D-glyceroyl phosphate + H+ + NADH  (cytosol)
   Genes: Escherichia_coli_FDAARGOS_170__.RAST.CDS.2658 or Escherichia_coli_FDAARGOS_170__.RAST.CDS.3041

8. Acylphosphatase, EC 3.6.1.7
   3-Phospho-D-glyceroyl phosphate + H2O → 3-Phospho-D-glycerate + H+ + phosphate  (cytosol)
   Genes: Escherichia_coli_FDAARGOS_170__.RAST.CDS.3655

9. Phosphoglycerate Kinase, EC 2.7.2.3
   3-Phospho-D-glycerate + ATP ⇌ 3-Phospho-D-glyceroyl phosphate + ADP  (cytosol)
   Genes: Escherichia_coli_FDAARGOS_170__.RAST.CDS.1413

10. Phosphoglycerate Mutase, EC 5.4.2.1, 5.4.2.11, 5.4.2.12
   D-Glycerate 2-phosphate ⇌ 3-Phospho-D-glycerate  (cytosol)
   Genes: (Escherichia_coli_FDAARGOS_170__.RAST.CDS.4628 or Escherichia_coli_FDAARGOS_170__.RAST.CDS.3862) or Escherichia_coli_FDAARGOS_170__.RAST.CDS.572

11. Fructose-Bisphosphatase, EC 3.1.3.11
   D-Fructose 1,6-bisphosphate + H2O → D-Fructose 6-phosphate + phosphate  (cytosol)
   Genes: (Escherichia_coli_FDAARGOS_170__.RAST.CDS.1404 or Escherichia_coli_FDAARGOS_170__.RAST.CDS.207) or Escherichia_coli_FDAARGOS_170__.RAST.CDS.4865

12. Glucose-6-Phosphate Isomerase, EC 5.3.1.9
   D-Glucose 6-phosphate ⇌ D-Fructose 6-phosphate  (cytosol)
   Genes: Escherichia_coli_FDAARGOS_170__.RAST.CDS.100

13. phosphoglucomutase, EC 5.4.2.2
   beta D-Glucose 1-phosphate ⇌ beta-D-glucose 6-phosphate  (cytosol)
   Genes: Escherichia_coli_FDAARGOS_170__.RAST.CDS.3095

14. Phosphoglucomutase, EC 5.4.2.2, 5.4.2.5, 5.4.2.8
   D-Glucose 1-phosphate ⇌ D-Glucose 6-phosphate  (cytosol)
   Genes: Escherichia_coli_FDAARGOS_170__.RAST.CDS.3915

15. Salicin 6 phosphate glucohydrolase, EC 3.2.1.86
   H2O + Salicin 6-phosphate → 2-(Hydroxymethyl)phenol + beta-D-glucose 6-phosphate  (cytosol)
   Genes: Escherichia_coli_FDAARGOS_170__.RAST.CDS.1435 or Escherichia_coli_FDAARGOS_170__.RAST.CDS.438 or Escherichia_coli_FDAARGOS_170__.RAST.CDS.2900

16. Arbutin 6-phosphate glucohydrolase, EC 3.2.1.86
   Arbutin 6-phosphate + H2O → D-Glucose 6-phosphate + Hydroquinone  (cytosol)
   Genes: Escherichia_coli_FDAARGOS_170__.RAST.CDS.1435 or Escherichia_coli_FDAARGOS_170__.RAST.CDS.438 or Escherichia_coli_FDAARGOS_170__.RAST.CDS.2900

17. Arbutin 6-phosphate glucohydrolase, EC 3.2.1.86
   Arbutin 6-phosphate + H2O → beta-D-glucose 6-phosphate + Hydroquinone  (cytosol)
   Genes: Escherichia_coli_FDAARGOS_170__.RAST.CDS.2900 or Escherichia_coli_FDAARGOS_170__.RAST.CDS.438 or Escherichia_coli_FDAARGOS_170__.RAST.CDS.1435

18. alcohol dehydrogenase (ethanol), EC 1.1.1.1, 1.1.1.71
   Ethanol + NAD+ ⇌ Acetaldehyde + H+ + NADH  (cytosol)
   Genes: Escherichia_coli_FDAARGOS_170__.RAST.CDS.3927 or Escherichia_coli_FDAARGOS_170__.RAST.CDS.4213 or Escherichia_coli_FDAARGOS_170__.RAST.CDS.2974 or Escherichia_coli_FDAARGOS_170__.RAST.CDS.594 or Escherichia_coli_FDAARGOS_170__.RAST.CDS.3173 or Escherichia_coli_FDAARGOS_170__.RAST.CDS.4826 or Escherichia_coli_FDAARGOS_170__.RAST.CDS.256

19. Aldehyde Dehydrogenase (Acetaldehyde, NAD), EC 1.2.1.3, 1.2.1.5
   Acetaldehyde + H2O + NAD+ → Acetate + 2 H+ + NADH  (cytosol)
   Genes: Escherichia_coli_FDAARGOS_170__.RAST.CDS.3266 or Escherichia_coli_FDAARGOS_170__.RAST.CDS.3276

20. Acetyl Coenzyme A Synthetase, EC 6.2.1.1
   Acetate + ATP + CoA → Acetyl-CoA + AMP + Diphosphate  (cytosol)
   Genes: Escherichia_coli_FDAARGOS_170__.RAST.CDS.5111

21. pyruvate dehydrogenase (dihydrolipoamide) reversible, EC 2.3.1.12
   S-Acetyldihydrolipoamide + CoA ⇌ Acetyl-CoA + dihydrolipoamide  (cytosol)
   Genes: Escherichia_coli_FDAARGOS_170__.RAST.CDS.4496

22. pyruvate dehydrogenase (dihydrolipoamide dehydrogenase), EC 1.8.1.4
   dihydrolipoamide + NAD+ → H+ + lipoamide + NADH  (cytosol)
   Genes: Escherichia_coli_FDAARGOS_170__.RAST.CDS.4495 or Escherichia_coli_FDAARGOS_170__.RAST.CDS.5135 or Escherichia_coli_FDAARGOS_170__.RAST.CDS.4495 or Escherichia_coli_FDAARGOS_170__.RAST.CDS.4240

23. aldehyde dehydrogenase D glyceraldehyde NAD
   D-Glyceraldehyde + H2O + NAD+ → D-glycerate + 2 H+ + NADH  (cytosol)
   Genes: Escherichia_coli_FDAARGOS_170__.RAST.CDS.3266 or Escherichia_coli_FDAARGOS_170__.RAST.CDS.3276

24. 6-phospho-beta-glucosidase, EC 3.2.1.86
   6-Phospho-beta-D-glucosyl-(1,4)-D-glucose + H2O → D-Glucose 6-phosphate + D-glucose  (cytosol)
   Genes: Escherichia_coli_FDAARGOS_170__.RAST.CDS.1435 or Escherichia_coli_FDAARGOS_170__.RAST.CDS.2900 or Escherichia_coli_FDAARGOS_170__.RAST.CDS.438

25. aldose 1-epimerase (glucose), reversible, EC 5.1.3.3
   beta D-glucose ⇌ D-glucose  (cytosol)
   Genes: Escherichia_coli_FDAARGOS_170__.RAST.CDS.3861 or Escherichia_coli_FDAARGOS_170__.RAST.CDS.253

26. Hexokinase (D-Glucose:ATP), EC 2.7.1.1, 2.7.1.2
   ATP + D-glucose → ADP + D-Glucose 6-phosphate + H+  (cytosol)
   Genes: Escherichia_coli_FDAARGOS_170__.RAST.CDS.1896

27. Enolase, EC 4.2.1.11
   D-Glycerate 2-phosphate ⇌ H2O + Phosphoenolpyruvate  (cytosol)
   Genes: Escherichia_coli_FDAARGOS_170__.RAST.CDS.1565

28. Pyruvate Kinase, EC 2.7.1.40
   ADP + H+ + Phosphoenolpyruvate → ATP + Pyruvate  (cytosol)
   Genes: Escherichia_coli_FDAARGOS_170__.RAST.CDS.2765 or Escherichia_coli_FDAARGOS_170__.RAST.CDS.2516

29. L-Lactate Dehydrogenase, EC 1.1.1.27
   L-lactate + NAD+ ⇌ H+ + NADH + Pyruvate  (cytosol)
   Genes: Escherichia_coli_FDAARGOS_170__.RAST.CDS.4786 or Escherichia_coli_FDAARGOS_170__.RAST.CDS.579

30. phosphoenolpyruvate synthase, EC 2.7.9.2
   ATP + H2O + Pyruvate → AMP + 2 H+ + Phosphoenolpyruvate + phosphate  (cytosol)
   Genes: Escherichia_coli_FDAARGOS_170__.RAST.CDS.2738

31. fructose-1-phosphate kinase, EC 2.7.1.56
   ATP + D-Fructose 1-phosphate → ADP + D-Fructose 1,6-bisphosphate + H+  (cytosol)
   Genes: unknown gene and Escherichia_coli_FDAARGOS_170__.RAST.CDS.2111

32. Glucose-1-phosphatase, irreversible
   D-Glucose 1-phosphate + H2O → D-glucose + phosphate  (cytosol)
   Genes: Escherichia_coli_FDAARGOS_170__.RAST.CDS.3628

33. glucose-1-phosphate adenylyltransferase, EC 2.7.7.27
   ATP + D-Glucose 1-phosphate + H+ → ADP alpha-D-glucoside(2-) + Diphosphate  (cytosol)
   Genes: unknown gene and Escherichia_coli_FDAARGOS_170__.RAST.CDS.775

34. ATPD-glucose 6-phosphotransferase, EC 2.7.1.1
   ATP + beta D-glucose → ADP + beta-D-glucose 6-phosphate + H+  (cytosol)
   Genes: Escherichia_coli_FDAARGOS_170__.RAST.CDS.1896

35. Phosphofructokinase, EC 2.7.1.11
   ATP + D-Tagatose 6-phosphate → ADP + H+ + D-Tagatose 1,6-biphosphate  (cytosol)
   Genes: (unknown gene and Escherichia_coli_FDAARGOS_170__.RAST.CDS.2111) or Escherichia_coli_FDAARGOS_170__.RAST.CDS.216

Genes: Escherichia_coli_FDAARGOS_170__.RAST.CDS.1435, Escherichia_coli_FDAARGOS_170__.RAST.CDS.2900, Escherichia_coli_FDAARGOS_170__.RAST.CDS.438, Escherichia_coli_FDAARGOS_170__.RAST.CDS.5111, Escherichia_coli_FDAARGOS_170__.RAST.CDS.3655, Escherichia_coli_FDAARGOS_170__.RAST.CDS.3927, Escherichia_coli_FDAARGOS_170__.RAST.CDS.4213, Escherichia_coli_FDAARGOS_170__.RAST.CDS.2974, Escherichia_coli_FDAARGOS_170__.RAST.CDS.594, Escherichia_coli_FDAARGOS_170__.RAST.CDS.3173, Escherichia_coli_FDAARGOS_170__.RAST.CDS.4826, Escherichia_coli_FDAARGOS_170__.RAST.CDS.256, Escherichia_coli_FDAARGOS_170__.RAST.CDS.3266, Escherichia_coli_FDAARGOS_170__.RAST.CDS.3276, Escherichia_coli_FDAARGOS_170__.RAST.CDS.1565, Escherichia_coli_FDAARGOS_170__.RAST.CDS.1414, Escherichia_coli_FDAARGOS_170__.RAST.CDS.2184, Escherichia_coli_FDAARGOS_170__.RAST.CDS.1404, Escherichia_coli_FDAARGOS_170__.RAST.CDS.207, Escherichia_coli_FDAARGOS_170__.RAST.CDS.4865, Escherichia_coli_FDAARGOS_170__.RAST.CDS.2111, Escherichia_coli_FDAARGOS_170__.RAST.CDS.3628, Escherichia_coli_FDAARGOS_170__.RAST.CDS.100, Escherichia_coli_FDAARGOS_170__.RAST.CDS.3861, Escherichia_coli_FDAARGOS_170__.RAST.CDS.253, Escherichia_coli_FDAARGOS_170__.RAST.CDS.2658, Escherichia_coli_FDAARGOS_170__.RAST.CDS.3041, Escherichia_coli_FDAARGOS_170__.RAST.CDS.775, Escherichia_coli_FDAARGOS_170__.RAST.CDS.1896, Escherichia_coli_FDAARGOS_170__.RAST.CDS.4786, Escherichia_coli_FDAARGOS_170__.RAST.CDS.579, Escherichia_coli_FDAARGOS_170__.RAST.CDS.4496, Escherichia_coli_FDAARGOS_170__.RAST.CDS.4495, Escherichia_coli_FDAARGOS_170__.RAST.CDS.5135, Escherichia_coli_FDAARGOS_170__.RAST.CDS.4240, Escherichia_coli_FDAARGOS_170__.RAST.CDS.2716, Escherichia_coli_FDAARGOS_170__.RAST.CDS.216, Escherichia_coli_FDAARGOS_170__.RAST.CDS.1413, Escherichia_coli_FDAARGOS_170__.RAST.CDS.4628, Escherichia_coli_FDAARGOS_170__.RAST.CDS.3862, Escherichia_coli_FDAARGOS_170__.RAST.CDS.572, Escherichia_coli_FDAARGOS_170__.RAST.CDS.3915, Escherichia_coli_FDAARGOS_170__.RAST.CDS.3095, Escherichia_coli_FDAARGOS_170__.RAST.CDS.2738, Escherichia_coli_FDAARGOS_170__.RAST.CDS.2765, Escherichia_coli_FDAARGOS_170__.RAST.CDS.2516, Escherichia_coli_FDAARGOS_170__.RAST.CDS.213